Organism: Eudyptes chrysocome. Proteins placed by automatic annotation (unreviewed entries).

Member: NAD(P)H oxidase (H2O2-forming) (EC 1.6.3.1). Genes: DUOX2 (FQV12_0009730, A0A8J4NT33)
  NADH + O2 + H(+) = H2O2 + NAD(+) [RHEA:11264]
  NADPH + O2 + H(+) = H2O2 + NADP(+) [RHEA:11260]

Pathway: thyroid hormone biosynthesis (hormone biosynthesis) in Eudyptes chrysocome.
